One subsystem of 16bestgem Saccharina latissima FEMALE, a genome-scale metabolic model of Saccharina latissima: 3 reactions and 15 genes.

1. 2-Phospho-D-glycerate hydro-lyase
   2-phospho-D-glycerate <=> phosphoenolpyruvate + H2O  (cytosol)
   Genes: (S_latissima_F_contig1728_4737_1) or (S_latissima_F_contig852_16417_1) or (S_latissima_F_contig3633_10522_1) or (S_latissima_F_contig714_15008_1)

2. ATP:pyruvate O2-phosphotransferase
   H+ + phosphoenolpyruvate + ADP => pyruvate + ATP  (cytosol)
   Genes: (S_latissima_F_contig1987_5863_1) or (S_latissima_F_contig3892_10900_1) or (S_latissima_F_contig340_10161_1) or (S_latissima_F_contig2708_8459_1) or (S_latissima_F_contig1409_2996_1)

3. D-Glucono-1,5-lactone lactonohydrolase
   D-glucono-1,5-lactone + H2O => H+ + D-gluconate  (cytosol)
   Genes: (S_latissima_F_contig949_17221_1) or (S_latissima_F_contig1376_2796_1) or (S_latissima_F_contig89_16728_1) or (S_latissima_F_contig1376_2796_1 and S_latissima_F_contig1058_491_1) or (S_latissima_F_contig1781_4967_1) or (S_latissima_F_contig86_16474_1)

Subsystem: Entner-Doudoroff pathway II (non-phosphorylative)